A KEGG organism pathway
Organism: Apirhabdus apintestini (Prokaryotes > Bacteria > Enterobacteria > Apirhabdus)
Projected from a reference pathway through KEGG orthologs, so not all of it need apply to this organism.
Only part of this genome's gene assignments is listed here.

Reactions
N-Acetyl-L-citrulline => L-Citrulline. N-Acetyl-L-citrulline + H2O <=> Acetate + L-Citrulline (R09107, EC 3.5.1.16). Catalysed by acetylornithine deacetylase: argE (QNH14_02800).
N-Acetylornithine => L-Ornithine. N-Acetylornithine + H2O <=> Acetate + L-Ornithine (R00669, EC 3.5.1.16). Catalysed by acetylornithine deacetylase: argE.
Urea => Ammonia + HCO3-. Urea + 2 H2O <=> HCO3- + 2 Ammonia (R13420, EC 3.5.1.5). Catalysed by urease subunit beta: ureB (QNH14_05140).

The pathway described above: Arginine biosynthesis - Apirhabdus apintestini
KEGG pathway aapt00220
Class: Metabolism > Amino acid metabolism
